One subsystem of Path2Models BMID000000142066, a genome-scale metabolic model of Naumovozyma dairenensis (strain ATCC 10597 / BCRC 20456 / CBS 421 / NBRC 0211 / NRRL Y-12639): 2 reactions and 1 gene.
The model assigns no subsystems; reactions are grouped by the KEGG pathway of their KEGG reaction, so a group may be only a fragment of its pathway. Arrows are two-way because the pipeline did not curate directions.

reaction | equation | compartment | EC | gene rule | PMID
4-carboxymethylenebut-2-en-4-olide lactonohydrolase | H2O + 2,5-dichloro-trans-dienelactone <-> H(+) + 2,5-dichloro-4-oxohex-2-enedioate(2-) | intracellular | 3.1.1.45 | NDAI0E01650 | -
R05511 | H2O + cis-2-chloro-4-carboxylatomethylenebut-2-en-1,4-olide <-> H(+) + 2-chloromaleylacetate | intracellular | 3.1.1.45 | NDAI0E01650 | -

Subsystem: Chlorocyclohexane and chlorobenzene degradation